# Multi-process regulation > Rop-GTPase regulatory system > small GTPase (ROP)

Organism: Spirodela polyrhiza
Source: MapMan bin assignment (PLAZA 5.0)

Genes assigned to this bin (7):
- Spipo8G0042000
- Spipo5G0024500
- Spipo26G0003200
- Spipo1G0067700
- Spipo18G0014100
- Spipo16G0019000
- Spipo17G0029000

Identifier: 27.4.1
Parent bin: Multi-process regulation > Rop-GTPase regulatory system
